EMBL GEMs Xenorhabdus innexi HGB1681 deposited as PTA 6826 in the American Type Culture Collection: Alanine and Aspartate Metabolism
Organism: Xenorhabdus innexi HGB1681 deposited as PTA 6826 in the American Type Culture Collection
8 reactions and 14 genes.
The model file names no subsystems; reactions are grouped by the subsystem or pathway that their identifiers have in BiGG, VMH, KEGG or MetaCyc, so a group may be only a fragment of its pathway.

- L-Alanine ⇌ D-Alanine in the cytosol. Alanine racemase (EC 5.1.1.1), encoded by WP_086953300.1 or WP_086954049.1 or WP_086954503.1.
- D-Alanine + FAD + H2O → FADH2 + Ammonium + Pyruvate in the cytosol. D-Amino acid dehydrogenase (EC 1.4.99.1), encoded by WP_086953301.1 or WP_086956638.1.
- 2-Oxoglutarate + L-Alanine ⇌ L-Glutamate + Pyruvate in the cytosol. L-alanine transaminase (EC 2.6.1.2), encoded by WP_086953132.1 or WP_086956175.1.
- 2-Oxoglutarate + L-Aspartate ⇌ L-Glutamate + Oxaloacetate in the cytosol. Aspartate transaminase (EC 2.6.1.1), encoded by WP_086953624.1 or WP_086956327.1 or WP_086956468.1.
- L-Asparagine + H2O → L-Aspartate + Ammonium in the periplasm. L-asparaginase (EC 3.5.1.38), encoded by WP_086953294.1 or WP_086953646.1.
- L-Asparagine + H2O → L-Aspartate + Ammonium in the cytosol. L-asparaginase (EC 3.5.1.38), encoded by WP_086953294.1 or WP_086953646.1.
- L-Aspartate + ATP + Ammonium → AMP + L-Asparagine + H+ + Diphosphate in the cytosol. Asparagine synthetase (EC 6.3.1.1), encoded by WP_086954821.1.
- L-Aspartate → Fumarate + Ammonium in the cytosol. L-aspartase (EC 4.3.1.1), encoded by WP_086954377.1.

Genes: WP_086953300.1, WP_086954049.1, WP_086954503.1, WP_086953132.1, WP_086956175.1, WP_086953294.1, WP_086953646.1, WP_086954821.1, WP_086954377.1, WP_086953624.1, WP_086956327.1, WP_086956468.1, WP_086953301.1, WP_086956638.1